One subsystem of EMBL GEMs Salinicola socius SMB35, a genome-scale metabolic model of Salinicola socius SMB35: 13 reactions and 19 genes.
The model file names no subsystems; reactions are grouped by the subsystem or pathway that their identifiers have in BiGG, VMH, KEGG or MetaCyc, so a group may be only a fragment of its pathway.

- Cys-Gly + H2O -> L-Cysteine + Glycine in the cytosol. Alanyl aminopeptidase (cys-gly) (EC 3.4.13.18), encoded by WP_075569022.1 or WP_075569244.1 or WP_075569648.1 or WP_075569710.1.
- L-Cysteine + H2O -> Hydrogen sulfide + Ammonium + Pyruvate in the cytosol. Cysteine Desulfhydrase (EC 4.4.1.8), encoded by WP_075571083.1.
- O-Acetyl-L-serine + Hydrogen sulfide -> Acetate + L-Cysteine + H+ in the cytosol. Cysteine synthase (EC 2.5.1.65), encoded by WP_075568843.1.
- L-Cysteine -> L-Alanine + Sulfur in the cytosol. Cysteine desulfurase, encoded by WP_075569710.1.
- D-Cysteine + H2O -> Hydrogen sulfide + Ammonium + Pyruvate in the cytosol. D-cysteine desulfhydrase (EC 4.4.1.15), encoded by WP_075571083.1.
- ATP + GTP + H2O + Sulfate -> Adenosine 5'-phosphosulfate + GDP + Phosphate + Diphosphate in the cytosol. Sulfate adenyltransferase (EC 2.7.7.4), encoded by WP_075571393.1 or (WP_075570006.1 and WP_075570007.1).
- Adenosine 5'-phosphosulfate + ATP -> ADP + H+ + 3'-Phosphoadenylyl sulfate in the cytosol. Adenylyl-sulfate kinase (EC 2.7.1.25), encoded by WP_075571006.1.
- 3'-Phosphoadenylyl sulfate + Reduced thioredoxin -> 2 H+ + Adenosine 3',5'-bisphosphate + Sulfite + Oxidized thioredoxin in the cytosol. Phosphoadenylyl-sulfate reductase (thioredoxin) (EC 1.8.4.8), encoded by WP_075570500.1 or WP_075570502.1 or (WP_075568260.1 and WP_075570500.1) or (WP_075570500.1 and WP_075570502.1).
- H2O + Adenosine 3',5'-bisphosphate -> AMP + Phosphate in the cytosol. 3',5'-bisphosphate nucleotidase (EC 3.1.3.7), encoded by WP_075570759.1.
- Glutaredoxin (reduced) + 3'-Phosphoadenylyl sulfate -> Glutaredoxin (oxidized) + 2 H+ + Adenosine 3',5'-bisphosphate + Sulfite in the cytosol. Phosphoadenylyl-sulfate reductase (glutaredoxin) (EC 1.8.4.8), encoded by WP_075568681.1 or WP_075570500.1 or WP_075571128.1 or (WP_075568681.1 and WP_075570500.1) or (WP_075570500.1 and WP_075571128.1).
- Acetyl-CoA + L-Serine <-> O-Acetyl-L-serine + CoA in the cytosol. Serine O-acetyltransferase (EC 2.3.1.30), encoded by WP_075570005.1 or WP_083941515.1.
- O-Acetyl-L-serine + Thiosulfate -> Acetate + S-Sulfo-L-cysteine in the cytosol. O-acetyl-L-serine sulfhydrylase (EC 2.5.1.47), encoded by WP_075568793.1 or WP_075568843.1.
- 2 Reduced glutathione + S-Sulfo-L-cysteine -> L-Cysteine + Oxidized glutathione + H+ + Sulfite in the cytosol. S-sulfo-L-cysteine sulfite lyase, no gene assigned.

Subsystem: Cysteine Metabolism